A KEGG organism pathway
Organism: Cherax quadricarinatus (Australian red claw crayfish) (Eukaryotes > Animals > other Arthropods > Crustaceans)
Derived from the reference map by orthology, which does not show that the pathway is active here.

## Genes
- Egfr (128691614): epidermal growth factor receptor isoform X1 [K04361; EC 2.7.10.1]
- 128697212: tetraspanin-1 [K06508]
- 128695580: venom dipeptidyl peptidase 4 [K01278; EC 3.4.14.5]
- ALiX (128693908): programmed cell death 6-interacting protein [K12200]
- 128698729: uncharacterized protein [K19476]
- Chmp1 (128695843): charged multivesicular body protein 1a [K12197]
- shrb (128696653): charged multivesicular body protein 4 [K12194]
- Vps4 (128701120): vacuolar protein sorting-associated protein 4 [K12196]
- 128696836: CD63 antigen [K06497]
- 128701325: CD63 antigen [K06497]
- 138851929: CD151 antigen-like [K06497]
- TSG101 (128684486): tumor susceptibility gene 101 protein isoform X1 [K12183]

This pathway is Virion - Hepatitis viruses - Cherax quadricarinatus (Australian red claw crayfish).
KEGG pathway cqd03272
Class: Genetic Information Processing > Information processing in viruses
